L-proline degradation into L-glutamate in Homo sapiens

Class: Amino-acid degradation. Proteins placed by automatic annotation (unreviewed entries).

Sub-pathway: L-glutamate from L-proline
Step 2 of 2: L-glutamate gamma-semialdehyde dehydrogenase (EC 1.2.1.88). Genes: A0A024RAC7
  L-glutamate 5-semialdehyde + NAD(+) + H2O = L-glutamate + NADH + 2 H(+) [RHEA:30235]
